# Pseudomonas chlororaphis LX24

Carbohydrate-active enzymes of this genome, by CAZy family (locus or protein name [GenBank protein]).
Taxonomy ID: 587753
Lineage: cellular organisms; Bacteria; Pseudomonadati; Pseudomonadota; Gammaproteobacteria; Pseudomonadales; Pseudomonadaceae; Pseudomonas; group; Pseudomonas chlororaphis
Glycoside Hydrolases (GH) in 35 proteins; GlycosylTransferases (GT) in 52 proteins; Polysaccharide Lyases (PL) in 2 proteins; Carbohydrate Esterases (CE) in 4 proteins; Auxiliary Activitys (AA) in 3 proteins; Carbohydrate-Binding Modules (CBM) in 10 proteins

GH3 (2): ACTL7Z_06780 (BglX) [XZF22941.1]; ACTL7Z_09735 (NagZ) [XZF24722.1]
GH13 (4): ACTL7Z_14030 [XZF24311.1]; ACTL7Z_13995 (TreS) [XZF24304.1]; ACTL7Z_25490 (TreC) [XZF20458.1]; ACTL7Z_13990 [XZF24303.1]
GH15 (1): ACTL7Z_21700 [XZF19745.1]
GH17 (1): ACTL7Z_08445 [XZF23261.1]
GH17+GT2 (1): ACTL7Z_05780 [XZF22753.1]
GH18 (1): ACTL7Z_16480 [XZF18780.1]
GH18+CBM12 (1): ACTL7Z_10155 [XZF23572.1]
GH19 (2): ACTL7Z_18070 (fragment) [XZF19072.1]; ACTL7Z_06190 [XZF22830.1]
GH23 (3): ACTL7Z_05335 (MltF) [XZF22665.1]; ACTL7Z_09670 [XZF23492.1]; ACTL7Z_22595 [XZF19907.1]
GH23+CBM50+CBM50 (1): ACTL7Z_13425 [XZF24193.1]
GH39 (1): ACTL7Z_27285 [XZF20791.1]
GH50 (1): ACTL7Z_06450 [XZF22877.1]
GH68 (1): ACTL7Z_25815 [XZF20519.1]
GH73 (1): ACTL7Z_07930 (FlgJ) [XZF23161.1]
GH77 (1): ACTL7Z_14035 (MalQ) [XZF24312.1]
GH102 (1): ACTL7Z_29655 (MltA) [XZF21240.1]
GH103 (2): ACTL7Z_28025 (MltB) [XZF20931.1]; ACTL7Z_27990 [XZF20924.1]
GH186 (2): ACTL7Z_02145 [XZF22072.1]; ACTL7Z_05530 [XZF22704.1]
GHnc (4): ACTL7Z_01320 [XZF21922.1]; ACTL7Z_17745 [XZF19010.1]; ACTL7Z_14690 [XZF24750.1]; ACTL7Z_19860 [XZF19404.1]
GT2 (11): ACTL7Z_05125 (Alg8) [XZF22623.1]; ACTL7Z_02150 (MdoH) [XZF22073.1]; ACTL7Z_22715 [XZF19930.1]; ACTL7Z_27265 [XZF24837.1]; ACTL7Z_15680 [XZF24626.1]; ACTL7Z_14640 [XZF24429.1]; ACTL7Z_02455 [XZF22130.1]; ACTL7Z_25355 [XZF20431.1]; ACTL7Z_14635 [XZF24428.1]; ACTL7Z_00935 (PgaC) [XZF21848.1]; ACTL7Z_14870 (ArnC) [XZF24471.1]
GT2+GT2 (2): ACTL7Z_07945 [XZF23164.1]; ACTL7Z_07985 [XZF23171.1]
GT4 (14): ACTL7Z_27280 [XZF20790.1]; ACTL7Z_02655 [XZF22168.1]; ACTL7Z_04725 [XZF22546.1]; ACTL7Z_31730 [XZF21635.1]; ACTL7Z_31725 [XZF21634.1]; ACTL7Z_31690 [XZF21627.1]; ACTL7Z_02630 [XZF22163.1]; ACTL7Z_27290 [XZF20792.1]; ACTL7Z_31735 [XZF21636.1]; ACTL7Z_27295 [XZF20793.1]; ACTL7Z_14650 [XZF24431.1]; ACTL7Z_02600 [XZF22157.1]; ACTL7Z_31695 [XZF21628.1]; ACTL7Z_24740 [XZF20313.1]
GT4+GT4+GT2 (1): ACTL7Z_00035 [XZF21678.1]
GT5 (1): ACTL7Z_14045 (GlgA) [XZF24314.1]
GT9 (2): ACTL7Z_02595 (WaaC) [XZF22156.1]; ACTL7Z_02590 (WaaF) [XZF22155.1]
GT19 (1): ACTL7Z_05895 (LpxB) [XZF22774.1]
GT28 (1): ACTL7Z_26050 (MurG) [XZF20565.1]
GT30 (1): ACTL7Z_02715 (WaaA) [XZF22179.1]
GT35 (1): ACTL7Z_02025 [XZF22051.1]
GT51 (4): ACTL7Z_29970 (MtgA) [XZF21303.1]; ACTL7Z_27070 (MrcB) [XZF20750.1]; ACTL7Z_02305 [XZF24674.1]; ACTL7Z_03415 (PbpC) [XZF24685.1]
GT73 (1): ACTL7Z_29065 [XZF24842.1]
GT83 (2): ACTL7Z_14855 (ArnT) [XZF24469.1]; ACTL7Z_14880 (ArnT) [XZF24473.1]
GT104 (1): ACTL7Z_22480 (EarP) [XZF19886.1]
GT119 (2): ACTL7Z_26055 (FtsW) [XZF20566.1]; ACTL7Z_28030 (RodA) [XZF24841.1]
GT121 (2): ACTL7Z_02665 [XZF22170.1]; ACTL7Z_14645 [XZF24430.1]
GTnc (3): ACTL7Z_00045 [XZF21680.1]; ACTL7Z_02645 [XZF22166.1]; ACTL7Z_16610 [XZF18806.1]
PL5 (1): ACTL7Z_05095 [XZF22618.1]
PL7 (1): ACTL7Z_29595 [XZF21229.1]
CE4 (1): ACTL7Z_23020 (PuuE) [XZF19989.1]
CE4+GH153 (1): ACTL7Z_00930 (PgaB) [XZF21847.1]
CE9 (1): ACTL7Z_05365 (NagA) [XZF22671.1]
CE11 (1): ACTL7Z_26020 (LpxC) [XZF20559.1]
AA10 (2): ACTL7Z_16485 [XZF18781.1]; ACTL7Z_10150 [XZF23571.1]
AA10+CBM73 (1): ACTL7Z_26570 (GbpA) [XZF20662.1]
CBM48+GH13 (3): ACTL7Z_14040 (TreZ) [XZF24313.1]; ACTL7Z_14000 (GlgB) [XZF24305.1]; ACTL7Z_14020 (GlgX) [XZF24309.1]
CBM50 (4): ACTL7Z_01615 (LysM) [XZF21977.1]; ACTL7Z_05980 [XZF22789.1]; ACTL7Z_02850 [XZF22203.1]; ACTL7Z_00135 [XZF21697.1]